A KEGG organism pathway
Organism: Pseudarthrobacter phenanthrenivorans (Prokaryotes > Bacteria > Actinomycetota > Pseudarthrobacter)
Derived from the reference map by orthology, which does not show that the pathway is active here.

## Reactions
- 7-Methyl-3-oxo-6-octenoyl-CoA => 5-Methylhex-4-enoyl-CoA. 7-Methyl-3-oxo-6-octenoyl-CoA + CoA <=> 5-Methylhex-4-enoyl-CoA + Acetyl-CoA (R08091, EC 2.3.1.16). Catalysed by acetyl-CoA acyltransferase: Asphe3_16280.
- (2E)-5-Methylhexa-2,4-dienoyl-CoA => 3-Hydroxy-5-methylhex-4-enoyl-CoA. (2E)-5-Methylhexa-2,4-dienoyl-CoA + H2O <=> 3-Hydroxy-5-methylhex-4-enoyl-CoA (R08093, EC 4.2.1.17). Catalysed by enoyl-CoA hydratase: Asphe3_05250.
- 5-Methyl-3-oxo-4-hexenoyl-CoA => 3-Methylcrotonyl-CoA. 5-Methyl-3-oxo-4-hexenoyl-CoA + CoA <=> 3-Methylcrotonyl-CoA + Acetyl-CoA (R08095, EC 2.3.1.16). Catalysed by acetyl-CoA acyltransferase: Asphe3_16280.
- cis-2-Methyl-5-isopropylhexa-2,5-dienoyl-CoA => 3-Hydroxy-2,6-dimethyl-5-methylene-heptanoyl-CoA. cis-2-Methyl-5-isopropylhexa-2,5-dienoyl-CoA + H2O <=> 3-Hydroxy-2,6-dimethyl-5-methylene-heptanoyl-CoA (R06411, EC 4.2.1.17). Catalysed by enoyl-CoA hydratase: Asphe3_05250.
- trans-2-Methyl-5-isopropylhexa-2,5-dienoyl-CoA => 3-Hydroxy-2,6-dimethyl-5-methylene-heptanoyl-CoA. trans-2-Methyl-5-isopropylhexa-2,5-dienoyl-CoA + H2O <=> 3-Hydroxy-2,6-dimethyl-5-methylene-heptanoyl-CoA (R06412, EC 4.2.1.17). Catalysed by enoyl-CoA hydratase: Asphe3_05250.
- Links (R)-(+)-Citronellal and Citronellate. (R)-(+)-Citronellal + NAD+ + H2O <=> Citronellate + NADH + H+ (R08087, EC 1.2.1.-). Catalysed by citronellol/citronellal dehydrogenase: Asphe3_12910.
- Links (S)-(-)-Citronellal and Citronellate. (S)-(-)-Citronellal + NAD+ + H2O <=> Citronellate + NADH + H+ (R08096, EC 1.2.1.-). Catalysed by citronellol/citronellal dehydrogenase: Asphe3_12910.
- Links beta-Citronellol and (R)-(+)-Citronellal. beta-Citronellol + NAD+ <=> (R)-(+)-Citronellal + NADH + H+ (R10125, EC 1.1.1.-). Catalysed by citronellol/citronellal dehydrogenase: Asphe3_12910.
- Links (-)-Citronellol and (S)-(-)-Citronellal. (-)-Citronellol + NAD+ <=> (S)-(-)-Citronellal + NADH + H+ (R10126, EC 1.1.1.-). Catalysed by citronellol/citronellal dehydrogenase: Asphe3_12910.

The pathway described above: Pinene, camphor and geraniol degradation - Pseudarthrobacter phenanthrenivorans
KEGG pathway apn00907
Class: Metabolism > Metabolism of terpenoids and polyketides
